MapMan bin: Photosynthesis > photophosphorylation > photosystem II > photosynthetic acclimation > acclimation factor activities > acclimation factor (MPH2)
Species: Trifolium pratense
Database: MapMan bin assignment (PLAZA 5.0)
Identifier: 1.1.1.5.5.1
Parent bin: Photosynthesis > photophosphorylation > photosystem II > photosynthetic acclimation > acclimation factor activities

Genes assigned to this bin (1):
- TPR.G26482
